# miR-340-5p (seed UAUAAAG)

Organism: Rattus norvegicus
Source: TargetScanHuman 8.0
Method: default predictions from seed matches in 3' UTRs; a lower score predicts stronger repression; sites lie in this species' sequence aligned to the human 3' UTR, and genes are matched by the human symbol

Members: rno-miR-340-5p UUAUAAAGCAAUGAGACUGAUU

Cumulative weighted context++ score -0.4 or lower (2):
Gng13, Pdcl3

Score from -0.4 to -0.2 (21):
- Actc1 (actin, alpha, cardiac muscle 1)
- AGAP2-AS1
- Arg1 (arginase 1)
- Atxn7l2 (ataxin 7-like 2)
- Capn10 (calpain 10)
- Ccng2 (cyclin G2)
- Cdh9 (cadherin 9)
- Creld2 (CRELD disulfide isomerase 2)
- GRIK1-AS2
- H3f3a (H3.3 histone A)
- Hnrnph3 (heterogeneous nuclear ribonucleoprotein H3)
- Il4 (interleukin 4)
- Nt5c1b (5'-nucleotidase, cytosolic IB)
- NT5C1B-RDH14
- Rhoa (ras homolog family member A)
- Rnh1 (ribonuclease/angiogenin inhibitor 1)
- Sgce (sarcoglycan, epsilon)
- Siva1 (SIVA1, apoptosis-inducing factor)
- Tusc1 (tumor suppressor candidate 1)
- Ube2d1 (ubiquitin-conjugating enzyme E2D 1)
- Zfpm2 (zinc finger protein, multitype 2)

Score weaker than -0.2, or not scored (1015):
9330159F19Rikl, Abat, Abca1, Abcg1, AC104841.2, Acap2, Acer2, Acin1, Actr3, Acvr2b, Adam17, Adamts1, Adamts16, Adarb1, Adat2, Adcy6, Adgrb3, Adgrl3, Aff3, Aff4, Ago1, Ago3, Agpat2, Agps, Ahr,
AL033381.1, Alas1, Alcam, Aldh1a3, Alg10, Als2, Amd1, Amer2, Ammecr1, Ankh, Ankib1, Ankrd13c, Ankrd13d, Ankrd27, Ankrd28, Ankrd40, Anp32e, Ap3b1, Ap3m1, Ap4e1, Aph1a, Apln, Appbp2, Appl1, Arf6,
Arfgef1, ARHGAP19-SLIT1, Arhgap24, Arhgap29, Arhgap35, Arhgef26, Arhgef40, Arhgef6, Arid1b, Arl4c, Arl4d, Arl5a, Arl6, Armc8, Armcx3, Asb7, Asf1a, Atad1, Atf1, Atf6, Atosb, Atp13a3, Atp1b1, Atp1b2, Atp2a1,
Atp2b4, Atp6v1c1, Atp7a, Atp8b2, Atrnl1, Avpr1a, Azin1, B3galnt2, B3galt1, B3galt6, B4galt4, Baiap2l1, Banp, Baz2a, Bbs9, Bbx, Bcl10, Bcl2l2, Bcor, Bdh1, Bdp1, Begain, Bhlhe41, Bicdl1, Blcap,
Bnip2, Bod1, Bod1l1, Brd1, Brpf3, Brsk2, Brwd3, Btaf1, C10orf12, C16orf74, C17orf75, C1galt1c1, C1orf52, C21orf91, C2cd4c, C3orf38, C3orf58, Cables1, Cabp7, Cadm3, Calcr, Calm1, Caln1, Camk2a, Capn7,
Capza1, Carm1, Casd1, Cask, Cast, Casz1, Cav2, Cbx7, Ccdc120, Ccdc122, Ccdc50, Ccdc68, Ccdc88a, Ccndbp1, Ccne2, Cd40lg, Cd47, Cd69, Cdc42bpa, Cdc42bpg, Cdc42se2, Cdc73, Cdk12, Cdk5r1, Cdon,
Cebpd, Cep72, Cep85, Cggbp1, Cgrrf1, Chd7, Chdh, Chic2, Chl1, Chmp7, Chsy3, Chuk, Cibar1, Cisd3, Cish, Cit, Ckap5, Clcn3, Clcn5, Cldn11, Cldn23, Clip4, Clstn2, Cltc, Cnnm2,
Cnot12, Cntn4, Cntnap1, Cntnap2, Cobll1, Cog3, Cog8, Col4a3, Cops2, Coq10a, Coro1c, Cox17, Cpeb3, Cpsf2, Creb1, Crebbp, Crebzf, Crtc3, Cry2, Csmd3, Ctdspl2, Cul4a, Cwc22, Cwc25, Cxadr,
CXorf23, Cyld, Cyp26b1, Daam2, DAZ1, DAZ2, DAZ3, DAZ4, Dazl, Dbf4, Dbnl, Dcaf12, Dcaf5, Dcun1d1, Dcun1d5, Dcx, Ddn, Ddr2, Ddx42, Ddx5, Desi1, Desi2, Dgkd, Dgke, Dgkh,
Dhh, Dhx40, Diaph2, Dio2, Dlc1, Dlgap2, Dll4, Dlx3, Dmd, Dnajb1, Dnajc11, Dnajc18, Dnajc2, Dnal1, Dnm1l, Dnmt3a, Dock3, Dot1l, Dpp9, Dr1, Dsc3, Dscam, Dusp2, Dusp4, Dyrk2,
E2f7, Edem1, Edem3, Efna2, Efna4, Eif1ax, Eif3a, Eif3j, Eif5a2, Eif5b, Elavl2, Elavl4, Elk3, Eloc, Emc8, Emp1, Emp2, En2, Enah, Epas1, Epg5, Epn2, Eri1, Ern1, Ero1b,
Erp44, Esyt2, Etv1, Etv6, Evi5, Exoc5, F3, Fa2h, Faf2, Fam117b, Fam131b, Fam171b, Fat3, Fbxl16, Fbxl17, Fbxl3, Fbxo30, Fbxo38, Fbxo45, Fbxo46, Fdx1, Fem1c, Fgd6, Fgf12, Fgf2,
Fgf7, Fgfr4, Fgr, Fhl2, Fign, Flrt2, Fnip2, Foxn2, Foxo6, Fras1, Frmd6, Frrs1l, Frs2, Fstl4, Ftsj3, Fzd3, Gabpa, Gabrb1, Galnt13, Gan, Gas1, Gas7, Gata6, Gcc2, Gemin5,
Gga2, Ginm1, Gins2, Gja3, Gk, Glce, Glul, Gmcl1, Golga1, Gopc, Gpatch2l, Gpd2, Gpr137b, Gpr15, Gprc5b, Gramd2b, Greb1, Grem2, Grid1, Grin2b, Grwd1, Gstcd, Gtf2e2, Gtf3c2, Gtpbp1,
Gucy1b1, H3f3b, Hacd2, Has3, Hcn4, Hdlbp, Heatr3, Hecw2, Helz, Herpud1, Herpud2, Hhip, HIAT1, Hif1a, Hipk1, Hivep2, Hltf, Hmgb1, Hmgn2, Hmgn5, Hnf4g, Hnrnpa0, Hnrnpa3, Hnrnpu, Hook3,
Hoxa1, Hoxa10, Hoxa3, Hoxb2, Hoxb5, Hoxc12, Hs2st1, Hs3st3b1, Hspa4l, HSPE1-MOB4, Hunk, Hycc1, Iah1, Icam5, Id3, Ide, Iffo2, Ifng, Igdcc4, Igf1, Igf2bp3, Igfbp3, Igsf10, Il10, Il10rb,
Il1a, Ino80, Insm1, Ipmk, Ipo7, Iqgap2, Irf1, Irf2bp1, Irf2bpl, Irs1, Isg20l2, Itfg1, Itga9, Jak1, Jakmip2, Jam3, Kansl1, Kat6b, Kcna4, Kcnb1, Kcnj16, Kcnk1, Kcnq3, Kcns3, Kctd15,
Kdelr1, Kdm6b, Kdm7a, KIAA0355, KIAA0947, KIAA1324L, KIAA1432, KIAA1467, KIAA1644, Kif13a, Kif5c, Kit, Klf10, Klf3, Klf7, Klhl15, Klhl9, Kmt2d, Kpna4, Krcc1, Krit1, Krt5, Lamc1, Lancl3, Ldb2,
Ldlrad4, Leprot, Lgr5, Lhfpl3, Lhx1, Lin7a, Lin7c, Lix1l, Llph, Lmo7, Lmtk2, Lmx1a, Lpcat1, Lpp, Lrig1, Lrig2, Lrig3, Lrp12, Lrp1b, Lrp2bp, Lrp6, Lrp8, Lrrc40, Lrrc55, Lrrc57,
Lrrc59, Lrrc8b, Lrrc8c, Lrrfip2, Luc7l1, Luzp2, Macf1, Mad2l1, Mafg, Magi3, Mal2, Maml1, Man1a2, Map3k1, Map3k2, Map7, Mapk14, Mapk8ip2, Mapkbp1, Marchf7, Mat2a, Mb21d2, Mboat2, Mbtps1, Mcc,
Mcmbp, Med12l, Med14, Med28, Memo1, Mettl16, Mex3a, Mfap3l, Mfhas1, Mfn1, Mical2, Mid1, Mideas, Mllt6, Mmab, Mob4, Mpp3, Mpped2, Mpzl3, Mri1, Msrb3, Mtdh, Mthfd2, Mtus1, Myf5,
Myo10, Myo1c, Myo1e, Myo9a, Myrip, N4bp2, N4bp2l2, Ncapd3, Nck1, Ncoa1, Ncoa2, Ndnf, Ndufb9, Necab1, Nectin1, Net1, Neto2, Nexmif, Nfat5, Nfatc2, Nfatc3, Nfe2l1, Nfe2l2, Nfe2l3, Nfkb1,
Nfya, Nfyb, Nhlh1, Nhlh2, Nkain1, Nkrf, Nkx3-2, Nog, Notch3, Notum, Npas4, Npat, Npffr1, Nptx1, Nptx2, Nr1d2, Nr2c2, Nr4a3, Nrarp, Nrg2, Nrk, Nsd1, Nsg2, Nucks1, Nudt4,
Nup58, Nup88, Ocln, Ogfrl1, Ogt, Onecut1, Onecut2, Onecut3, Osbpl10, Osbpl6, Osbpl8, Osm, Otud4, Ovol1, Pag1, Pak3, Pak4, Palm3, Pan2, Pank3, Paqr3, Parm1, Pbx1, Pcgf3, Pcsk5,
Pcsk6, Pcyt1b, Pdcd4, Pdcl, Pde10a, Pdf, Pdgfra, Pdhb, Pdik1l, Pdk4, Pds5b, Phf21a, Phf3, Phf8, Phip, Pik3ca, Pik3cb, Pip4p2, Pknox1, Pknox2, Plagl2, Plat, Plcd1, Plcl1, Pld1,
Plekha3, Plekha7, Plekhb2, Plin4, Plk1, Plppr5, Plrg1, Plxdc2, Popdc1, Pou3f1, Pou3f3, Ppargc1b, Ppip5k2, Ppl, Ppp1r12b, Ppp1r13l, Ppp1r15b, Pptc7, Prdm16, Prkar2b, Prkca, Prkg1, Prkra, Prnp, Prox1,
Prpf38b, Prpf40a, Prpf40b, Prrg1, Psd3, Psip1, Ptbp1, Ptchd1, Pten, Ptpn5, Ptprg, Pum1, Pum2, Purb, Pus7, Pwwp3b, Qser1, Rab11a, Rab11b, Rab11fip2, Rab9a, Rad23a, RAD51L3-RFFL, Ranbp2, Rapsn,
Rasef, Rasgrp3, Rb1cc1, Rbbp6, Rbbp8, Rbfox2, Rbm24, Rbm28, Rbm3, Rbpms, Rcc1, Rcn2, Rest, Rev1, Rev3l, Rffl, Rgmb, Rgp1, Rgs17, Rgs4, Rgs7bp, Rhoc, Rlim, Rmnd5a, Rmnd5b,
Rnf11, Rnf150, Rnf169, Rnf180, Robo1, Rock1, Ror1, Rorb, Rorc, RP11-343C2.12, RP11-770J1.4, Rp2, Rps6ka3, Rps6ka4, Rps6ka5, Rps6kb1, Rsf1, Rsrc2, Rsu1, Rtn4rl1, Runx1t1, Rybp, S1pr1, Samd12, Samd4a,
Sar1b, Satb1, Sbf2, Sbno1, Sbno2, Scarb2, Scmh1, Scn1a, Scoc, Sdc2, Sdc3, Sdk2, Sec63, Selenok, Selenot, Sema4d, Senp5, Sephs1, Septin7, Serbp1, Serinc3, Serinc5, Sesn3, Setd1a, Setd1b,
Setd3, SETD8, SETD9, Setx, Sfpq, Sft2d2, Sgip1, Sh3kbp1, Sh3rf3, Shank3, Shc3, Shisa5, Shisa6, Shoc2, Sim1, Sirt7, Six2, Six4, Ski, Skp1, Slc12a5, Slc17a5, Slc20a2, Slc23a2, Slc24a2,
Slc24a4, Slc25a12, Slc25a26, Slc2a1, Slc30a10, Slc30a6, Slc30a7, Slc30a9, Slc33a1, Slc35e1, Slc35e2b, Slc43a1, Slc6a6, Slc6a8, Slf2, Slit1, Slit2, Slit3, Slk, Smad2, Smad7, Smarca5, Smarcad1, Smarcc2, Smc3,
Smc5, Smim15, Smoc1, Smtnl2, Smurf1, Snx3, Snx9, Socs3, Sort1, Sowahc, Sox3, Sox4, Spag1, Spata2, Spin1, Spire1, Spock2, Sppl2a, Sptlc2, Srebf1, Srgap1, Srm, Srsf6, Ssbp2, Ssh1,
Ssr3, St8sia2, St8sia5, Stat5b, Stim2, Stk24, Stk35, Strn, Strn3, Strn4, Stt3a, Stx16, Stx3, Stx7, Styx, Sugt1, Sumo2, Sun1, Supt3h, Svil, Svip, Swap70, Syap1, Syde2, Syncrip,
Syt6, Syt7, Szrd1, Tafa1, Tanc2, Tap1, Tapt1, Tbc1d8b, Tbc1d9, Tbl1xr1, Tbx15, Tbx5, Tcf21, Tcp11l2, Tead1, Tec, Tenm4, Tent4b, Tfap2b, Tgds, Tgif2, Thbs1, Thg1l, Thoc1, Thra,
Timm22, Tlcd5, Tlk1, Tlx1, Tm9sf2, Tmed7, Tmem106b, Tmem108, Tmem156, Tmem198, Tmem236, Tmem237, Tmem240, Tmem245, TMEM257, Tmem33, Tmem39a, Tmem64, Tmem67, Tmod1, Tmod3, Tmtc3, Tnfsf9, Tnik, Tnks2,
Tnr, Tnrc6c, Tns1, Togaram2, Tomm20, Tomm40, Tor1aip1, Trank1, Trappc8, Trerf1, Trip4, Trpm3, Trrap, Tsc1, Tsc22d2, Tsen15, Tspan14, Tspan3, Tspan9, Ttbk2, Ttll7, Ttpa, Tulp4, Tut4, Tvp23b,
Twf1, Txlng, Ubald2, Ube2e3, Ube2v2, Ube2w, Ube2z, Ubn2, Ubr3, Ubxn7, Unc5c, Unkl, Urb1, Usp13, Usp15, Usp18, Usp25, Usp28, Usp46, Usp47, Usp9x, Uvrag, Vasn, Vcl, Vgll3,
Vmp1, Vps29, Vps37a, Vps37c, Vps4a, Vps54, Wasf2, Wdr17, Wdr37, Wdr43, Wnt11, Wnt3, Wwc3, Xiap, Xpo4, Xpot, Xrcc5, Xtbd1, Yes1, Yipf6, Yod1, Ythdf3, Yy1, Zbed4, Zbtb10,
Zbtb11, Zbtb12, Zbtb16, Zbtb20, Zbtb21, Zbtb34, Zbtb37, Zbtb46, Zbtb7a, Zbtb7c, Zbtb8b, Zc3h12c, Zc3h6, Zcchc14, Zdhhc20, Zdhhc21, Zfp24, Zfp292, Zfp384, Zfp503, Zfp513, Zfp516, Zfp592, Zfp598, Zfp618,
Zfp652, Zfp654, Zfp703, Zfp704, Zfp839, Zfx, Zfy1, Zmym3, ZNF275, ZNF395, ZNF518B, ZNF664, Znf740, Znrf2, Zswim5
